Thiamine diphosphate biosynthesis in Stappia albiluteola

Class: Cofactor biosynthesis. Proteins placed by automatic annotation (unreviewed entries).

Sub-pathway: 4-methyl-5-(2-phosphoethyl)-thiazole from 5-(2-hydroxyethyl)-4-methylthiazole
Step 1 of 1: hydroxyethylthiazole kinase (EC 2.7.1.50). Genes: thiM (H2509_11435, A0A839AG36)
  5-(2-hydroxyethyl)-4-methylthiazole + ATP = 4-methyl-5-(2-phosphooxyethyl)-thiazole + ADP + H(+) [RHEA:24212]

Sub-pathway: thiamine phosphate from 4-amino-2-methyl-5-diphosphomethylpyrimidine and 4-methyl-5-(2-phosphoethyl)-thiazole
Step 1 of 1: thiamine phosphate synthase (EC 2.5.1.3). Genes: H2509_02665 (A0A839A912)
  4-methyl-5-(2-phosphooxyethyl)-thiazole + 4-amino-2-methyl-5-(diphosphooxymethyl)pyrimidine + H(+) = thiamine phosphate + diphosphate [RHEA:22328]
  2-[(2R,5Z)-2-carboxy-4-methylthiazol-5(2H)-ylidene]ethyl phosphate + 4-amino-2-methyl-5-(diphosphooxymethyl)pyrimidine + 2 H(+) = thiamine phosphate + CO2 + diphosphate [RHEA:47844]
  2-(2-carboxy-4-methylthiazol-5-yl)ethyl phosphate + 4-amino-2-methyl-5-(diphosphooxymethyl)pyrimidine + 2 H(+) = thiamine phosphate + CO2 + diphosphate [RHEA:47848]

Sub-pathway: thiamine diphosphate from thiamine phosphate
Step 1 of 1: thiamine-phosphate kinase (EC 2.7.4.16). Genes: thiL (H2509_06965, A0A839ACX6)
  thiamine phosphate + ATP = thiamine diphosphate + ADP [RHEA:15913]

Not placed at a step:
Member: aminopyrimidine aminohydrolase (EC 3.5.99.2). Genes: tenA (H2509_07245, A0A839AD88)
  4-amino-5-aminomethyl-2-methylpyrimidine + H2O = 4-amino-5-hydroxymethyl-2-methylpyrimidine + NH4(+) [RHEA:31799]
  thiamine + H2O = 5-(2-hydroxyethyl)-4-methylthiazole + 4-amino-5-hydroxymethyl-2-methylpyrimidine + H(+) [RHEA:17509]
Other members. Genes: thiD (H2509_11430, A0A839AF53)
